Organism: Beta vulgaris subsp. vulgaris
Source: MapMan bin assignment (MapMan store resource 534)

Genes assigned to this bin (2):
- bv6_142570_jxeg
- bv5_115450_dryo

MapMan bin: Protein homeostasis > ubiquitin-proteasome system > ubiquitin-fold protein conjugation > ubiquitin conjugation (ubiquitylation) > ubiquitin-ligase E3 activities > RING-domain E3 ligase activities > E3 ubiquitin ligase (HRZ/BTS/BTSL)
Identifier: 19.2.2.1.4.3.13
Parent bin: Protein homeostasis > ubiquitin-proteasome system > ubiquitin-fold protein conjugation > ubiquitin conjugation (ubiquitylation) > ubiquitin-ligase E3 activities > RING-domain E3 ligase activities
